Organism: Homo sapiens
Evidence: text mining, prediction, high-throughput screens or automatic expansion of pathway diagrams; not curated as such by hand

Text-mined or predicted regulation:
- E2F4 (Transcription factor E2F4) regulates transcription of [this gene product] [HTRIdb, PAZAR, DoRothEA confidence D; PMID 17531812]
- Transcription factors without a cited paper, each regulates transcription of [this gene product]: CTCF, ETS1, FOXP1, MITF, STAT1, TFAP2C [PAZAR, DoRothEA confidence D]; E2F1, E2F2 [RegNetwork, TRED, DoRothEA confidence D]; ETV1, MXI1 [ReMap, DoRothEA confidence D]

Target: DNAAF2
Identifier: Q9NVR5
Protein name: Protein kintoun